Organism: Oenococcus oeni PSU-1, genome GCF_000014385.1 (Bacilli); 2 of 14 orthologous groups of one pathway present.

- GlnS, Glutamyl-tRNA synthetase (COG0008; EC 6.1.1.17): OEOE_RS01535 (WP_011677418.1, 498 aa)
- FldA, Protoporphyrinogen IX dehydrogenase (menaquionone) (COG0716; EC 1.3.5.3): OEOE_RS02210 (WP_233429067.1, 147 aa)
Not found in this genome: HemA (COG0373), HemL (COG0001), HemB (COG0113), HemC (COG0181), HemD (COG1587), HemE (COG0407), HemF (COG0408), HemN (COG0635), HemY (COG1232), HemJ (COG1981), HemH (COG0276), CysG2 (COG1648)

Pathway or system: Heme biosynthesis.
